GMP biosynthesis via salvage pathway in Lentilactobacillus buchneri subsp. silagei CD034

Class: Purine metabolism. Proteins placed by automatic annotation (unreviewed entries).

Sub-pathway: GMP from guanine
Step 1 of 1: hypoxanthine phosphoribosyltransferase (EC 2.4.2.8). Genes: hpt (LBUCD034_1621, J9W4R5)
  IMP + diphosphate = hypoxanthine + 5-phospho-alpha-D-ribose 1-diphosphate [RHEA:17973]
  GMP + diphosphate = guanine + 5-phospho-alpha-D-ribose 1-diphosphate [RHEA:25424]
